Organism: Flavobacterium hiemivividum. Proteins placed by automatic annotation (unreviewed entries).

Member: starch synthase (EC 2.4.1.21). Genes: glgA (E0F98_14505, A0A4R5CNX1)
  [(1->4)-alpha-D-glucosyl](n) + ADP-alpha-D-glucose = [(1->4)-alpha-D-glucosyl](n+1) + ADP + H(+) [RHEA:18189]
Other members. Genes: glgB (E0F98_14495, A0A4R5CTK3)

Pathway: glycogen biosynthesis (glycan biosynthesis) in Flavobacterium hiemivividum.
